Steroid biosynthesis in Clarias magur

Class: Lipid metabolism. Proteins placed by automatic annotation (unreviewed entries).

Other members. Genes: A0A2D1GS94, cyp17a1 (DAT39_000309, A0A8J4XHH9)
